Organism: Marisediminitalea lipolytica. Proteins placed by automatic annotation (unreviewed entries).

Other members. Genes: BFC17_20705 (A0A1E8FEF9)

Pathway: staphyloxanthin biosynthesis (carotenoid biosynthesis) in Marisediminitalea lipolytica.
